One subsystem of AGORA2 Microbacterium oleivorans NBRC 103075, a genome-scale metabolic model of Microbacterium oleivorans NBRC 103075, version 2.01: 14 reactions and 19 genes.
Reactions are grouped by the subsystem they have in other AGORA2 strains.

- cellobiose + H2O → 2 D-glucose in the cytoplasm. 1,4-beta-D-Glucan glucohydrolase (EC 3.2.1.21), encoded by g.241914.CDS.1045 or g.241914.CDS.1926 or g.241914.CDS.1255 or g.241914.CDS.1901 or g.241914.CDS.2009.
- H2O + alpha-Methyl-D-glucoside ⇌ D-glucose + methanol in the cytoplasm. beta-glucosidase (methyl-alpha-D-glucoside) (EC 3.2.1.21), encoded by g.241914.CDS.1926 or g.241914.CDS.1045 or g.241914.CDS.1255 or g.241914.CDS.1901.
- H2O + beta-Methylglucoside ⇌ D-glucose + methanol in the cytoplasm. beta-glucosidase (EC 3.2.1.21), encoded by g.241914.CDS.1901 or g.241914.CDS.1045 or g.241914.CDS.1926 or g.241914.CDS.1255.
- Maltose + phosphate ⇌ beta D-Glucose 1-phosphate + D-glucose in the cytoplasm. Maltose phosphorylase (EC 2.4.1.8), encoded by (g.241914.CDS.2427 or g.241914.CDS.2443) and (g.241914.CDS.2427 or g.241914.CDS.2443).
- phosphate + Trehalose ⇌ beta D-Glucose 1-phosphate + D-glucose in the cytoplasm. alpha,alpha-Trehalose:orthophosphate beta-D-glucosyltransferase (EC 2.4.1.64), encoded by (g.241914.CDS.2427 or g.241914.CDS.2443) and (g.241914.CDS.2443 or g.241914.CDS.2427).
- H2O + Sucrose 6-phosphate → D-Fructose + D-Glucose 6-phosphate in the cytoplasm. beta-fructofuranosidase (EC 3.2.1.26), encoded by g.241914.CDS.846 or g.241914.CDS.1403 or g.241914.CDS.634.
- D-Glucose 6-phosphate + UDPglucose → H+ + alpha,alpha-Trehalose 6-phosphate + UDP in the cytoplasm. alpha,alpha-trehalose-phosphate synthase (UDP-forming) (EC 2.4.1.15), encoded by g.241914.CDS.899.
- H2O + alpha,alpha-Trehalose 6-phosphate → phosphate + Trehalose in the cytoplasm. trehalose-phosphatase (EC 3.1.3.12), encoded by g.241914.CDS.640.
- Trehalose ⇌ Maltose in the cytoplasm. maltose trehalose isomerase (EC 5.4.99.16), encoded by g.241914.CDS.1706.
- H2O + Maltose → 2 D-glucose in the cytoplasm. Alpha-Glucosidase (EC 3.2.1.20), encoded by g.241914.CDS.1363 or g.241914.CDS.1233 or g.241914.CDS.161 or g.241914.CDS.45.
- H2O + Trehalose → 2 D-glucose in the cytoplasm. Alpha, Alpha-Trehalase (EC 3.2.1.28), no gene assigned.
- Glycogen + phosphate → D-Glucose 1-phosphate in the cytoplasm. glycogen phosphorylase, encoded by g.241914.CDS.650.
- 3-Phospho-D-glyceroyl phosphate + D-Glucose 1-phosphate ⇌ 3-Phospho-D-glycerate + Alpha-D-Glucose 1,6-bisphosphate in the cytoplasm. 3 phospho D glyceroyl phosphate alpha D glucose 1 phosphate 6 phosphotransferase, encoded by g.241914.CDS.1867.
- H2O + Maltose 6-phosphate → D-Glucose 6-phosphate + D-glucose in the cytoplasm. maltose-6-phosphate hydrolase (EC 3.2.1.122), no gene assigned.

Genes: g.241914.CDS.1045, g.241914.CDS.1926, g.241914.CDS.1255, g.241914.CDS.1901, g.241914.CDS.2009, g.241914.CDS.846, g.241914.CDS.1403, g.241914.CDS.634, g.241914.CDS.1867, g.241914.CDS.650, g.241914.CDS.1363, g.241914.CDS.1233, g.241914.CDS.161, g.241914.CDS.45, g.241914.CDS.2427, g.241914.CDS.2443, g.241914.CDS.1706, g.241914.CDS.640, g.241914.CDS.899

Subsystem: Starch and sucrose metabolism